Glycerol degradation via glycerol kinase pathway in Anaerococcus hydrogenalis ACS-025-V-Sch4

Class: Polyol metabolism. Proteins placed by automatic annotation (unreviewed entries).

Sub-pathway: sn-glycerol 3-phosphate from glycerol
Step 1 of 1: glycerol kinase (EC 2.7.1.30). Genes: glpK (HMPREF9246_0947, F0H014)
  glycerol + ATP = sn-glycerol 3-phosphate + ADP + H(+) [RHEA:21644]
